One subsystem of Gut microbiome atlas model msp_0915c, a genome-scale metabolic model of unclassified Candidatus Gastranaerophilales (metagenomic species pangenome msp_0915c): 17 reactions.
The model file names no subsystems; reactions are grouped by the subsystem or pathway that their identifiers have in BiGG, VMH, KEGG or MetaCyc, so a group may be only a fragment of its pathway.

reaction | equation | compartment | EC | gene rule | PMID
pyruvate:thiamin diphosphate acetaldehydetransferase | Pyruvate + TPP + H+ => CO2 + 2-Hydroxyethyl-ThPP | cytosol | 1.2.4.1, 2.2.1.6, 4.1.1.1 | - | -
ATP:oxaloacetate carboxy-lyase (transphosphorylating) | ATP + Oxaloacetate + H+ => ADP + CO2 + Phosphoenolpyruvate | cytosol | 4.1.1.49 | - | -
2-Phospho-D-glycerate hydro-lyase | 2-Phospho-D-glycerate <=> H2O + Phosphoenolpyruvate | cytosol | 4.2.1.11 | - | -
(S)-Lactate:NAD+ oxidoreductase | NADH + Pyruvate + H+ => NAD + L-Lactate | cytosol | 1.1.1.27 | - | -
Ethanol:NAD+ oxidoreductase | NAD + Ethanol <=> NADH + H+ + Acetaldehyde | cytosol | 1.1.1.1, 1.1.1.71 | - | -
Acetaldehyde:NAD+ oxidoreductase | H2O + NAD + Acetaldehyde => NADH + Acetate + 2 H+ | cytosol | 1.2.1.3, 1.2.1.5 | - | -
Acetate:CoA ligase (AMP-forming) | ATP + CoA + Acetate + H+ => PPi + AMP + Acetyl-CoA | cytosol | 6.2.1.1 | - | -
alpha-D-Glucose 1-phosphate 1,6-phosphomutase | Glucose-1-phosphate <=> D-glucose-6-phosphate | cytosol | 5.4.2.2, 5.4.2.5 | - | -
alpha-D-Glucose 6-phosphate ketol-isomerase | D-glucose-6-phosphate <=> beta-D-Glucose 6-phosphate | cytosol | 5.1.3.15, 5.3.1.9 | - | -
beta-D-Glucose 6-phosphate ketol-isomerase | beta-D-Glucose 6-phosphate <=> D-fructose-6-phosphate | cytosol | 5.3.1.9 | - | -
D-Glyceraldehyde-3-phosphate ketol-isomerase | Glyceraldehyde3-phosphate <=> Glycerone-phosphate | cytosol | 5.3.1.1 | - | -
D-Glyceraldehyde-3-phosphate:NAD+ oxidoreductase(phosphorylating) | NAD + Phosphate + Glyceraldehyde3-phosphate <=> NADH + 1,3-Bisphospho-D-glycerate | cytosol | 1.2.1.12, 1.2.1.13, 1.2.1.59 | - | -
ATP:3-phospho-D-glycerate 1-phosphotransferase | ADP + 1,3-Bisphospho-D-glycerate => ATP + H+ + 3-Phosphoglycerate | cytosol | 2.7.2.3 | - | -
2-Phospho-D-glycerate 2,3-phosphomutase | 2-Phospho-D-glycerate <=> 3-Phosphoglycerate | cytosol | 5.4.2.1, 5.4.2.4 | - | -
alpha-D-Glucose 1-epimerase | D-Glucose <=> beta-D-Glucose | cytosol | 5.1.3.3 | - | -
ATP:D-glucose 6-phosphotransferase | ATP + beta-D-Glucose => ADP + beta-D-Glucose 6-phosphate | cytosol | 2.7.1.1, 2.7.1.2 | - | -
pyruvate:ferredoxin 2-oxidoreductase (CoA-acetylating) | CoA + Pyruvate + 2 Oxidizedferredoxin => CO2 + Acetyl-CoA + 2 H+ + 2 Reducedferredoxin | cytosol | 1.2.7.1 | - | -

Subsystem: Glycolysis / Gluconeogenesis